Lipopolysaccharide biosynthesis in Zeimonas arvi

Class: Bacterial outer membrane biogenesis. Proteins placed by automatic annotation (unreviewed entries).

Member: 3-deoxy-8-phosphooctulonate synthase (EC 2.5.1.55). Genes: kdsA (FHP08_17540, A0A5C8NN50)
  D-arabinose 5-phosphate + phosphoenolpyruvate + H2O = 3-deoxy-alpha-D-manno-2-octulosonate-8-phosphate + phosphate [RHEA:14053]
